Organism: Sphingobium indicum UT26S. Proteins placed by automatic annotation (unreviewed entries).

Sub-pathway: glycine from L-serine
Step 1 of 1: glycine hydroxymethyltransferase (EC 2.1.2.1). Genes: glyA (SJA_C1-21790, D4Z331)
  (6R)-5,10-methylene-5,6,7,8-tetrahydrofolate + glycine + H2O = (6S)-5,6,7,8-tetrahydrofolate + L-serine [RHEA:15481]

Pathway: glycine biosynthesis (amino-acid biosynthesis) in Sphingobium indicum UT26S.
